A KEGG organism pathway
Organism: Companilactobacillus zhachilii (Prokaryotes > Bacteria > Bacilli > Companilactobacillus)
Projected from a reference pathway through KEGG orthologs, so not all of it need apply to this organism.

## Reaction sequence 1 (genes listed for only part of it)
1) Ammonia => L-Glutamine. ATP + L-Glutamate + Ammonia <=> ADP + Orthophosphate + L-Glutamine (R00253, EC 6.3.1.2). Catalysed by glutamine synthetase: glnA (D1B17_08200).
2) L-Glutamine => Carbamoyl phosphate. 2 ATP + L-Glutamine + HCO3- + H2O <=> 2 ADP + Orthophosphate + L-Glutamate + Carbamoyl phosphate (R00575, EC 6.3.5.5). Catalysed by carbamoyl-phosphate synthase large subunit: D1B17_05960, carB (D1B17_11475); carbamoyl-phosphate synthase small subunit: D1B17_05965, D1B17_11480.
3) Carbamoyl phosphate => L-Citrulline. Carbamoyl phosphate + L-Ornithine <=> Orthophosphate + L-Citrulline (R01398, EC 2.1.3.3). Catalysed by ornithine carbamoyltransferase: argF (D1B17_08135).
4) L-Citrulline => N-(L-Arginino)succinate. Reaction R01954. No gene is listed for this step.
5) N-(L-Arginino)succinate => L-Arginine. Reaction R01086. No gene is listed for this step.
6) L-Arginine => CO2 + Ammonia. Reaction R13308. No gene is listed for this step.

## Further reactions
- Ammonia <=> Carbamoyl phosphate. ATP + Ammonia + HCO3- <=> ADP + Carbamoyl phosphate + H2O (R00150, EC 2.7.2.2). Catalysed by carbamate kinase: arcC (D1B17_08120).
- L-Arginine <=> L-Citrulline. L-Arginine + H2O <=> L-Citrulline + Ammonia (R00552, EC 3.5.3.6). Catalysed by arginine deiminase: arcA (D1B17_08140).
- L-Glutamine => Ammonia. L-Glutamine + H2O <=> L-Glutamate + Ammonia (R00256, EC 3.5.1.2, 6.3.5.5). Catalysed by carbamoyl-phosphate synthase large subunit: D1B17_05960, carB; carbamoyl-phosphate synthase small subunit: D1B17_05965, D1B17_11480; phosphoribosylformylglycinamidine synthase subunit PurQ / glutaminase: purQ (D1B17_07425).

The pathway described above: Arginine biosynthesis - Companilactobacillus zhachilii
KEGG pathway lzh00220
Class: Metabolism > Amino acid metabolism
